Organism: Tarenaya hassleriana
Source: PlantRegMap
Method: promoter motif matches that lie in conserved elements or pass the FunTFBS conservation filter

Targets with a functional binding site (FunTFBS) (42):
LOC104813345, LOC104816725, LOC104810321, LOC104810870, LOC104808614, LOC104798966, LOC104812579, LOC104825154, LOC104821381, LOC104813009, LOC104799605, LOC104827718, LOC104826656, LOC104824621, LOC104802013, LOC104826413, LOC104802925, LOC104820494, LOC104811223, LOC104813007, LOC104808611, LOC104819039, LOC104813570, LOC104826284, LOC104811444,
LOC104824279, LOC104822948, LOC104806542, LOC104816837, LOC104801545, LOC104803169, LOC104801360, LOC104817944, LOC104801618, LOC104826351, LOC104804183, LOC104824163, LOC104811040, LOC104811226, LOC104811721, LOC104821738, LOC104819254

Targets with a motif in a conserved element (96):
LOC104799284, LOC104799431, LOC104799438, LOC104800092, LOC104800138, LOC104800644, LOC104800657, LOC104800859, LOC104800862, LOC104801177, LOC104801372, LOC104801756, LOC104802227, LOC104802367, LOC104802435, LOC104802727, LOC104803324, LOC104803552, LOC104803579, LOC104803622, LOC104803811, LOC104804149, LOC104804662, LOC104804690, LOC104804895,
LOC104805180, LOC104805213, LOC104805355, LOC104805432, LOC104805445, LOC104805937, LOC104806473, LOC104806565, LOC104806662, LOC104807660, LOC104808059, LOC104808215, LOC104808499, LOC104808618, LOC104809334, LOC104809725, LOC104809983, LOC104810740, LOC104810820, LOC104811470, LOC104811909, LOC104812126, LOC104812762, LOC104813168, LOC104813847,
LOC104814165, LOC104814179, LOC104815735, LOC104816275, LOC104816380, LOC104816684, LOC104817174, LOC104817404, LOC104817431, LOC104817433, LOC104817468, LOC104817524, LOC104817671, LOC104817980, LOC104818033, LOC104818855, LOC104819168, LOC104819372, LOC104821760, LOC104822027, LOC104822103, LOC104822404, LOC104822424, LOC104823259, LOC104823358,
LOC104823491, LOC104823990, LOC104824248, LOC104824329, LOC104824506, LOC104824598, LOC104825622, LOC104825623, LOC104825633, LOC104825645, LOC104825838, LOC104825841, LOC104825852, LOC104825974, LOC104826330, LOC104826493, LOC104826523, LOC104826859, LOC104827059, LOC104827060, TRNAP-AGG

Regulon: LOC104811943 targets
Product: probable WRKY transcription factor 27
